A KEGG organism pathway
Organism: Candidatus Puniceispirillum marinum (Prokaryotes > Bacteria > Alphaproteobacteria > Puniceispirillum)
Genes are placed on KEGG's reference pathway by orthology. The organism may not use every step.
Only part of this genome's gene assignments is listed here.

[Reaction sequence 1]
1. GTP => (8S)-3',8-Cyclo-7,8-dihydroguanosine 5'-triphosphate. GTP + S-Adenosyl-L-methionine + Reduced acceptor <=> (8S)-3',8-Cyclo-7,8-dihydroguanosine 5'-triphosphate + 5'-Deoxyadenosine + L-Methionine + Acceptor (R09394, EC 4.1.99.22). Catalysed by GTP 3',8-cyclase: SAR116_2508.
2. (8S)-3',8-Cyclo-7,8-dihydroguanosine 5'-triphosphate => Precursor Z. (8S)-3',8-Cyclo-7,8-dihydroguanosine 5'-triphosphate + H2O <=> Precursor Z + Diphosphate (R11372, EC 4.6.1.17). Catalysed by cyclic pyranopterin monophosphate synthase: SAR116_0499.
3. Precursor Z => Molybdopterin. Precursor Z + 2 Thiocarboxy-[sulfur-carrier protein] <=> Molybdopterin + 2 Sulfur-carrier protein (R09395, EC 2.8.1.12). Catalysed by molybdopterin synthase catalytic subunit: SAR116_2511.
4. Molybdopterin => Adenylated molybdopterin. ATP + Molybdopterin <=> Diphosphate + Adenylated molybdopterin (R09726, EC 2.7.7.75). Catalysed by molybdopterin adenylyltransferase: SAR116_1665.
5. Adenylated molybdopterin => Molybdoenzyme molybdenum cofactor. Adenylated molybdopterin + Molybdate <=> Molybdoenzyme molybdenum cofactor + AMP + H2O (R09735, EC 2.10.1.1). Catalysed by molybdopterin molybdotransferase: SAR116_0500, SAR116_2510.

[Reaction sequence 2 (genes listed for only part of it)]
1. GTP => Formamidopyrimidine nucleoside triphosphate. GTP + H2O <=> Formamidopyrimidine nucleoside triphosphate (R00428, EC 3.5.4.16). Catalysed by GTP cyclohydrolase IA: SAR116_2443.
2. Formamidopyrimidine nucleoside triphosphate => 2,5-Diaminopyrimidine nucleoside triphosphate. Formamidopyrimidine nucleoside triphosphate + H2O <=> 2,5-Diaminopyrimidine nucleoside triphosphate + Formate (R05046, EC 3.5.4.16). Catalysed by GTP cyclohydrolase IA: SAR116_2443.
3. 2,5-Diaminopyrimidine nucleoside triphosphate <=> 2,5-Diamino-6-(5'-triphosphoryl-3',4'-trihydroxy-2'-oxopentyl)-amino-4-oxopyrimidine (R05048, EC 3.5.4.16). Catalysed by GTP cyclohydrolase IA: SAR116_2443.
4. 2,5-Diamino-6-(5'-triphosphoryl-3',4'-trihydroxy-2'-oxopentyl)-amino-4-oxopyrimidine => 7,8-Dihydroneopterin 3'-triphosphate. 7,8-Dihydroneopterin 3'-triphosphate + H2O <=> 2,5-Diamino-6-(5'-triphosphoryl-3',4'-trihydroxy-2'-oxopentyl)-amino-4-oxopyrimidine (R04639, EC 3.5.4.16). Catalysed by GTP cyclohydrolase IA: SAR116_2443.
5. 7,8-Dihydroneopterin 3'-triphosphate => Dihydroneopterin phosphate. Reaction R04638.
6. Dihydroneopterin phosphate => 7,8-Dihydroneopterin. Reaction R04621.
7. 7,8-Dihydroneopterin => 6-(Hydroxymethyl)-7,8-dihydropterin. 7,8-Dihydroneopterin <=> Glycolaldehyde + 6-(Hydroxymethyl)-7,8-dihydropterin (R03504, EC 4.1.2.25). Catalysed by 7,8-dihydroneopterin aldolase/epimerase/oxygenase: SAR116_1861.
8. 6-(Hydroxymethyl)-7,8-dihydropterin => 6-Hydroxymethyl-7,8-dihydropterin diphosphate. ATP + 6-(Hydroxymethyl)-7,8-dihydropterin <=> AMP + 6-Hydroxymethyl-7,8-dihydropterin diphosphate (R03503, EC 2.7.6.3). Catalysed by 2-amino-4-hydroxy-6-hydroxymethyldihydropteridine diphosphokinase: SAR116_0538.
9. From the product of step 7: 6-(Hydroxymethyl)-7,8-dihydropterin => Dihydropteroate. 6-(Hydroxymethyl)-7,8-dihydropterin + 4-Aminobenzoate <=> Dihydropteroate + H2O (R03066, EC 2.5.1.15). Catalysed by dihydropteroate synthase: SAR116_2304.
10. From the product of step 8: 6-Hydroxymethyl-7,8-dihydropterin diphosphate => Dihydropteroate. 6-Hydroxymethyl-7,8-dihydropterin diphosphate + 4-Aminobenzoate <=> Diphosphate + Dihydropteroate (R03067, EC 2.5.1.15). Catalysed by dihydropteroate synthase: SAR116_2304.
11. Dihydropteroate => Dihydrofolate. ATP + Dihydropteroate + L-Glutamate <=> ADP + Orthophosphate + Dihydrofolate (R02237, EC 6.3.2.12, 6.3.2.17). Catalysed by dihydrofolate synthase / folylpolyglutamate synthase: SAR116_1259.
12. Dihydrofolate <=> Tetrahydrofolate. Tetrahydrofolate + NAD+ <=> Dihydrofolate + NADH + H+ (R00936, EC 1.5.1.3). Catalysed by dihydrofolate reductase: SAR116_0720. Alternatively: Tetrahydrofolate + NADP+ <=> Dihydrofolate + NADPH + H+ (R00939, EC 1.5.1.3). Catalysed by dihydrofolate reductase: SAR116_0720.

[Further reactions]
  GTP => 2,5-Diamino-6-(5-phospho-D-ribosylamino)pyrimidin-4(3H)-one. GTP + 4 H2O <=> Formate + 2,5-Diamino-6-(5-phospho-D-ribosylamino)pyrimidin-4(3H)-one + 2 Orthophosphate (R00425, EC 3.5.4.25). Catalysed by GTP cyclohydrolase II: SAR116_1657; 3,4-dihydroxy 2-butanone 4-phosphate synthase / GTP cyclohydrolase II: SAR116_0165.
  7,8-Dihydroneopterin => 7,8-Dihydroxanthopterin. 7,8-Dihydroneopterin + Oxygen <=> 7,8-Dihydroxanthopterin + Formate + Glycolaldehyde (R11037, EC 1.13.11.81). Catalysed by 7,8-dihydroneopterin aldolase/epimerase/oxygenase: SAR116_1861.
  7,8-Dihydroneopterin <=> 7,8-Dihydromonapterin (R11073, EC 5.1.99.8). Catalysed by 7,8-dihydroneopterin aldolase/epimerase/oxygenase: SAR116_1861.
  Dihydrofolate <=> Folate. Dihydrofolate + NAD+ <=> Folate + NADH + H+ (R02235, EC 1.5.1.3). Catalysed by dihydrofolate reductase: SAR116_0720.
  Folate => Tetrahydrofolate. Tetrahydrofolate + 2 NAD+ <=> Folate + 2 NADH + 2 H+ (R00937, EC 1.5.1.3). Catalysed by dihydrofolate reductase: SAR116_0720.
  Tetrahydrofolate <=> THF-L-glutamate. ATP + Tetrahydrofolate + L-Glutamate <=> ADP + Orthophosphate + THF-L-glutamate (R00942, EC 6.3.2.17). Catalysed by dihydrofolate synthase / folylpolyglutamate synthase: SAR116_1259.
  Folate => Tetrahydrofolate. Tetrahydrofolate + 2 NADP+ <=> Folate + 2 NADPH + 2 H+ (R00940, EC 1.5.1.3). Catalysed by dihydrofolate reductase: SAR116_0720.
  Dihydrofolate <=> Folate. Dihydrofolate + NADP+ <=> Folate + NADPH + H+ (R02236, EC 1.5.1.3). Catalysed by dihydrofolate reductase: SAR116_0720.
  4a-Hydroxytetrahydrobiopterin => Dihydrobiopterin. 4a-Hydroxytetrahydrobiopterin <=> Dihydrobiopterin + H2O (R04734, EC 4.2.1.96). Catalysed by 4a-hydroxytetrahydrobiopterin dehydratase: SAR116_0738, SAR116_1939.
  7,8-Dihydrobiopterin => Tetrahydrobiopterin. Tetrahydrobiopterin + NADP+ <=> 7,8-Dihydrobiopterin + NADPH + H+ (R11765, EC 1.5.1.3). Catalysed by dihydrofolate reductase: SAR116_0720.
  Molybdoenzyme molybdenum cofactor => Guanylyl molybdenum cofactor. Molybdoenzyme molybdenum cofactor + GTP <=> Guanylyl molybdenum cofactor + Diphosphate (R11581, EC 2.7.7.77). Catalysed by molybdenum cofactor guanylyltransferase: SAR116_0026.
  Molybdoenzyme molybdenum cofactor => Cytidylyl molybdenum cofactor. Molybdoenzyme molybdenum cofactor + CTP <=> Cytidylyl molybdenum cofactor + Diphosphate (R11582, EC 2.7.7.76). Catalysed by molybdenum cofactor cytidylyltransferase: SAR116_1982.
  Chorismate => 4-Amino-4-deoxychorismate. Chorismate + L-Glutamine <=> 4-Amino-4-deoxychorismate + L-Glutamate (R01716, EC 2.6.1.85). Catalysed by para-aminobenzoate synthetase component II: SAR116_0494; para-aminobenzoate synthetase component I: SAR116_0231.
  4-Amino-4-deoxychorismate => 4-Aminobenzoate. 4-Amino-4-deoxychorismate <=> 4-Aminobenzoate + Pyruvate (R05553, EC 4.1.3.38). Catalysed by 4-amino-4-deoxychorismate lyase: SAR116_0233.
  THF-polyglutamate <=> THF-polyglutamate. ATP + THF-polyglutamate(n) + L-Glutamate <=> ADP + Orthophosphate + THF-polyglutamate(n+1) (R04241, EC 6.3.2.17). Catalysed by dihydrofolate synthase / folylpolyglutamate synthase: SAR116_1259.

Name of this pathway: Folate biosynthesis - Candidatus Puniceispirillum marinum
KEGG pathway apb00790
Class: Metabolism > Metabolism of cofactors and vitamins

[Modules complete in this genome]
  Molybdenum cofactor biosynthesis, GTP => molybdenum cofactor (M00880)
